Protoporphyrin-IX biosynthesis in Acinetobacter marinus

Class: Porphyrin-containing compound metabolism. Proteins placed by automatic annotation (unreviewed entries).

Sub-pathway: 5-aminolevulinate from L-glutamyl-tRNA(Glu)
Step 1 of 2: glutamyl-tRNA reductase (EC 1.2.1.70). Genes: hemA (SAMN05421749_10969, A0A1G6NCG8)
  (S)-4-amino-5-oxopentanoate + tRNA(Glu) + NADP(+) = L-glutamyl-tRNA(Glu) + NADPH + H(+) [RHEA:12344]
Step 2 of 2: glutamate-1-semialdehyde 2,1-aminomutase (EC 5.4.3.8). Genes: hemL (SAMN05421749_101368, A0A1G6GSI0)
  (S)-4-amino-5-oxopentanoate = 5-aminolevulinate [RHEA:14265]

Sub-pathway: coproporphyrinogen-III from 5-aminolevulinate
Step 1 of 4: porphobilinogen synthase (EC 4.2.1.24). Genes: SAMN05421749_101308 (A0A1G6GR99)
  2 5-aminolevulinate = porphobilinogen + 2 H2O + H(+) [RHEA:24064]
Step 2 of 4: hydroxymethylbilane synthase (EC 2.5.1.61). Genes: hemC (SAMN05421749_10221, A0A1G6HA65)
  4 porphobilinogen + H2O = hydroxymethylbilane + 4 NH4(+) [RHEA:13185]
Step 4 of 4: uroporphyrinogen decarboxylase (EC 4.1.1.37). Genes: hemE (SAMN05421749_103196, A0A1G6J1A9)
  uroporphyrinogen III + 4 H(+) = coproporphyrinogen III + 4 CO2 [RHEA:19865]

Sub-pathway: protoporphyrinogen-IX from coproporphyrinogen-III (O2 route)
Step 1 of 1: coproporphyrinogen oxidase (EC 1.3.3.3). Genes: hemF (SAMN05421749_102446, A0A1G6HQP0)
  coproporphyrinogen III + O2 + 2 H(+) = protoporphyrinogen IX + 2 CO2 + 2 H2O [RHEA:18257]

Sub-pathway: protoporphyrin-IX from protoporphyrinogen-IX
Step 1 of 1. Genes: SAMN05421749_103171 (A0A1G6IZ20)
  protoporphyrinogen IX + 3 A = protoporphyrin IX + 3 AH2 [RHEA:62000]
